Pathway: Sulfur metabolism - Acinetobacter shaoyimingii
KEGG pathway asha00920
Organism: Acinetobacter shaoyimingii (Prokaryotes > Bacteria > other Gammaproteobacteria > Acinetobacter)
Derived from the reference map by orthology, which does not show that the pathway is active here.
Class: Metabolism > Energy metabolism

[Cysteine biosynthesis, serine => cysteine (module M00021, complete in this genome)]
1) L-Serine => O-Acetyl-L-serine. L-Serine + Acetyl-CoA <=> O-Acetyl-L-serine + CoA (R00586, EC 2.3.1.30). Catalysed by serine O-acetyltransferase: cysE (G8E00_06790), G8E00_12410, G8E00_14070.
2) O-Acetyl-L-serine + Hydrogen sulfide => L-Cysteine. O-Acetyl-L-serine + Hydrogen sulfide <=> L-Cysteine + Acetate (R00897, EC 2.5.1.47). Catalysed by cysteine synthase: cysK (G8E00_07575).

[Assimilatory sulfate reduction, sulfate => H2S (module M00176, partly present)]
1) Sulfate <=> Adenylyl sulfate. ATP + Sulfate <=> Diphosphate + Adenylyl sulfate (R00529, EC 2.7.7.4). Catalysed by sulfate adenylyltransferase subunit 1: cysN (G8E00_04580); sulfate adenylyltransferase subunit 2: cysD (G8E00_04575).
2) Adenylyl sulfate => 3'-Phosphoadenylyl sulfate. Reaction R00509. No gene is listed for this step.
3) 3'-Phosphoadenylyl sulfate => Sulfite. Thioredoxin + 3'-Phosphoadenylyl sulfate <=> Thioredoxin disulfide + Sulfite + Adenosine 3',5'-bisphosphate (R02021, EC 1.8.4.8). Catalysed by phosphoadenosine phosphosulfate reductase: G8E00_12045.
4) Sulfite <=> Hydrogen sulfide. Hydrogen sulfide + 3 NADP+ + 3 H2O <=> Sulfite + 3 NADPH + 3 H+ (R00858, EC 1.8.1.2). Catalysed by sulfite reductase (NADPH) flavoprotein alpha-component: G8E00_08105, G8E00_12255; sulfite reductase (NADPH) hemoprotein beta-component: G8E00_13135.

[Dimethylsulfoniopropionate (DMSP) degradation, demethylation pathway, DMSP => methanethiol (module M00990, partly present)]
1) S,S-Dimethyl-beta-propiothetin => 3-(Methylthio)propanoate. Reaction R10333. No gene is listed for this step.
2) 3-(Methylthio)propanoate => 3-(Methylthio)propanoyl-CoA. ATP + 3-(Methylthio)propanoate + CoA <=> AMP + Diphosphate + 3-(Methylthio)propanoyl-CoA (R10820, EC 6.2.1.44). Catalysed by 3-(methylthio)propionyl---CoA ligase: G8E00_07600, G8E00_03210.
3) 3-(Methylthio)propanoyl-CoA => 3-(Methylthio)acryloyl-CoA. 3-(Methylthio)propanoyl-CoA + Acceptor <=> 3-(Methylthio)acryloyl-CoA + Reduced acceptor (R11130, EC 1.3.99.41). Catalysed by 3-(methylsulfanyl)propanoyl-CoA dehydrogenase: G8E00_13235, G8E00_01935, G8E00_13240.
4) 3-(Methylthio)acryloyl-CoA => Methanethiol + Acetaldehyde. Reaction R10936. No gene is listed for this step.

[Further reactions]
  3'-Phosphoadenylyl sulfate => Adenylyl sulfate. 3'-Phosphoadenylyl sulfate + H2O <=> Adenylyl sulfate + Orthophosphate (R00508, EC 3.1.3.7). Catalysed by 3'(2'), 5'-bisphosphate nucleotidase: G8E00_08585.
  O-Succinyl-L-homoserine + Hydrogen sulfide => Succinate + L-Homocysteine. O-Succinyl-L-homoserine + Hydrogen sulfide <=> L-Homocysteine + Succinate (R01288, EC 2.5.1.-). Catalysed by O-succinylhomoserine sulfhydrylase: G8E00_07295.
  Hydrogen sulfide => Polysulfide. n Hydrogen sulfide + n Quinone <=> Polysulfide + n Hydroquinone (R10152, EC 1.8.5.4). Catalysed by sulfide:quinone oxidoreductase: G8E00_15795.
  Thiosulfate => Sulfite. Thiosulfate + Cyanide ion <=> Sulfite + Thiocyanate (R01931, EC 2.8.1.1). Catalysed by thiosulfate/3-mercaptopyruvate sulfurtransferase: G8E00_08870, G8E00_15640.
  L-Homoserine => O-Succinyl-L-homoserine. Succinyl-CoA + L-Homoserine <=> CoA + O-Succinyl-L-homoserine (R01777, EC 2.3.1.46). Catalysed by homoserine O-acetyltransferase/O-succinyltransferase: G8E00_02810.
  Taurine => Sulfite. Taurine + 2-Oxoglutarate + Oxygen <=> Sulfite + Aminoacetaldehyde + Succinate + CO2 (R05320, EC 1.14.11.17). Catalysed by taurine dioxygenase: tauD (G8E00_06575).
  Alkanesulfonate => Sulfite. Alkanesulfonate + Reduced FMN + Oxygen <=> Aldehyde + FMN + Sulfite + H2O (R07210, EC 1.14.14.5). Catalysed by FMN reductase: msuE (G8E00_01075); alkanesulfonate monooxygenase: G8E00_08865, ssuD (G8E00_15965).
  Dimethyl sulfone => Methanesulfonic acid. Dimethyl sulfone + 2 Reduced FMN + 2 Oxygen <=> Methanesulfonic acid + Formaldehyde + 2 FMN + 2 H2O (R10203, EC 1.14.14.35). Catalysed by dimethylsulfone monooxygenase: sfnG (G8E00_01070).
  Methanesulfonic acid => Sulfite. Methanesulfonic acid + Reduced FMN + Oxygen <=> FMN + Sulfite + H2O + Formaldehyde (R10206, EC 1.14.14.34, 1.14.14.5). Catalysed by FMN reductase: msuE; alkanesulfonate monooxygenase: G8E00_08865, ssuD.

[Other genes on the map]
  G8E00_06155: sulfate ABC transporter substrate-binding protein [K02048]
  G8E00_01500: sulfate ABC transporter substrate-binding protein [K23163]
  G8E00_01510: sulfate ABC transporter substrate-binding protein [K23163]
  cysT (G8E00_06145): sulfate ABC transporter permease subunit CysT [K02046]
  cysW (G8E00_06140): sulfate ABC transporter permease subunit CysW [K02047]
  G8E00_06135: sulfate ABC transporter ATP-binding protein [K02045; EC 7.3.2.3]
  tauA (G8E00_06560): taurine ABC transporter substrate-binding protein [K15551]
  tauC (G8E00_06570): taurine ABC transporter permease TauC [K15552]
  G8E00_06565: ATP-binding cassette domain-containing protein [K10831; EC 7.6.2.7]
  G8E00_09785: aliphatic sulfonate ABC transporter substrate-binding protein [K15553]
  G8E00_13860: aliphatic sulfonate ABC transporter substrate-binding protein [K15553]
  G8E00_15600: ABC transporter substrate-binding protein [K15553]
  G8E00_15955: sulfonate ABC transporter substrate-binding protein [K15553]
  G8E00_15960: aliphatic sulfonate ABC transporter substrate-binding protein [K15553]
  G8E00_09790: ABC transporter permease [K15554]
  G8E00_15585: ABC transporter permease [K15554]
  G8E00_15590: ABC transporter permease [K15554]
  ssuC (G8E00_15970): aliphatic sulfonate ABC transporter permease SsuC [K15554]
  G8E00_15555: ABC transporter ATP-binding protein [K15555; EC 7.6.2.14]
  G8E00_15975: ABC transporter ATP-binding protein [K15555; EC 7.6.2.14]

[Modules complete in this genome]
  Cysteine biosynthesis, serine => cysteine (M00021)
